# Carbohydrate metabolism > starch metabolism > granule initiation > initiation factor (PTST3)

Organism: Malus domestica
Source: MapMan bin assignment (PLAZA 5.0)

Genes assigned to this bin (2):
- MD04G1092300
- MD12G1110100

Identifier: 3.2.1.2
Parent bin: Carbohydrate metabolism > starch metabolism > granule initiation
